L-proline biosynthesis in Agaricicola taiwanensis

Class: Amino-acid biosynthesis. Proteins placed by automatic annotation (unreviewed entries).

Sub-pathway: L-glutamate 5-semialdehyde from L-glutamate
Step 1 of 2: glutamate 5-kinase (EC 2.7.2.11). Genes: proB (GCM10007276_00050, A0A8J2YEU6)
  L-glutamate + ATP = L-glutamyl 5-phosphate + ADP [RHEA:14877]
Step 2 of 2: glutamate-5-semialdehyde dehydrogenase (EC 1.2.1.41). Genes: proA (GCM10007276_00070, A0A8J2VJC3)
  L-glutamate 5-semialdehyde + phosphate + NADP(+) = L-glutamyl 5-phosphate + NADPH + H(+) [RHEA:19541]

Sub-pathway: L-proline from L-glutamate 5-semialdehyde
Step 1 of 1: pyrroline-5-carboxylate reductase (EC 1.5.1.2). Genes: proC (GCM10007276_02840, A0A8J2VKW8)
  L-proline + NAD(+) = (S)-1-pyrroline-5-carboxylate + NADH + 2 H(+) [RHEA:14105]
  L-proline + NADP(+) = (S)-1-pyrroline-5-carboxylate + NADPH + 2 H(+) [RHEA:14109]
